Protein lipoylation via endogenous pathway in Kaistia hirudinis

Class: Protein modification. Proteins placed by automatic annotation (unreviewed entries).

Sub-pathway: protein N(6)-(lipoyl)lysine from octanoyl-[acyl-carrier-protein]
Step 1 of 2: lipoyl(octanoyl) transferase (EC 2.3.1.181). Genes: lipB (GGR25_000099, A0A840AG28)
  octanoyl-[ACP] + L-lysyl-[protein] = N(6)-octanoyl-L-lysyl-[protein] + holo-[ACP] + H(+) [RHEA:17665]
Step 2 of 2: lipoyl synthase (EC 2.8.1.8). Genes: lipA (GGR25_000521, A0A840AIV5)
  [[Fe-S] cluster scaffold protein carrying a second [4Fe-4S](2+) cluster] + N(6)-octanoyl-L-lysyl-[protein] + 2 oxidized [2Fe-2S]-[ferredoxin] + 2 S-adenosyl-L-methionine + 4 H(+) = [[Fe-S] cluster scaffold protein] + N(6)-[(R)-dihydrolipoyl]-L-lysyl-[protein] + 4 Fe(3+) + 2 hydrogen sulfide + 2 5'-deoxyadenosine + 2 L-methionine + 2 reduced [2Fe-2S]-[ferredoxin] [RHEA:16585]
